Organism: Hafnia alvei FB1. Proteins placed by automatic annotation (unreviewed entries).

Sub-pathway: L-threonine from L-aspartate
Step 1 of 5: aspartate kinase (EC 2.7.2.4). Genes: AT03_02495 (A0A097QXZ1)
  L-aspartate + ATP = 4-phospho-L-aspartate + ADP [RHEA:23776]
Step 1 of 5: aspartate kinase (EC 2.7.2.4); homoserine dehydrogenase (EC 1.1.1.3). Genes: thrA (AT03_18595, A0A097R652), metL (AT03_21445, A0A097R7L0)
  L-aspartate + ATP = 4-phospho-L-aspartate + ADP [RHEA:23776]
  L-homoserine + NAD(+) = L-aspartate 4-semialdehyde + NADH + H(+) [RHEA:15757]
  L-homoserine + NADP(+) = L-aspartate 4-semialdehyde + NADPH + H(+) [RHEA:15761]
Step 2 of 5: aspartate-semialdehyde dehydrogenase (EC 1.2.1.11). Genes: asd (AT03_20985, A0A097R7C8)
  L-aspartate 4-semialdehyde + phosphate + NADP(+) = 4-phospho-L-aspartate + NADPH + H(+) [RHEA:24284]
Step 4 of 5: homoserine kinase (EC 2.7.1.39). Genes: thrB (AT03_18590, A0A097R650)
  L-homoserine + ATP = O-phospho-L-homoserine + ADP + H(+) [RHEA:13985]
Step 5 of 5: threonine synthase (EC 4.2.3.1). Genes: AT03_18585 (A0A097R674)
  O-phospho-L-homoserine + H2O = L-threonine + phosphate [RHEA:10840]

Pathway: L-threonine biosynthesis (amino-acid biosynthesis) in Hafnia alvei FB1.
